# Inositol phosphate metabolism - Mixta hanseatica
KEGG pathway mhan00562
Organism: Mixta hanseatica (Prokaryotes > Bacteria > Enterobacteria > Mixta)
Genes are placed on KEGG's reference pathway by orthology. The organism may not use every step.
Only part of this genome's gene assignments is listed here.
Class: Metabolism > Carbohydrate metabolism

Reactions:
  1D-myo-Inositol 3-phosphate => myo-Inositol. 1D-myo-Inositol 3-phosphate + H2O <=> myo-Inositol + Orthophosphate (R01187, EC 3.1.3.25). Catalysed by myo-inositol-1(or 4)-monophosphatase: suhB (K6958_15200).
  Inositol 1-phosphate => myo-Inositol. Inositol 1-phosphate + H2O <=> myo-Inositol + Orthophosphate (R01185, EC 3.1.3.25). Catalysed by myo-inositol-1(or 4)-monophosphatase: suhB.
  myo-Inositol <=> 2,4,6/3,5-Pentahydroxycyclohexanone. myo-Inositol + NAD+ <=> 2,4,6/3,5-Pentahydroxycyclohexanone + NADH + H+ (R01183, EC 1.1.1.18). Catalysed by myo-inositol 2-dehydrogenase / D-chiro-inositol 1-dehydrogenase: K6958_01225.
  2,4,6/3,5-Pentahydroxycyclohexanone <=> 3D-3,5/4-Trihydroxycyclohexane-1,2-dione. 2,4,6/3,5-Pentahydroxycyclohexanone <=> 3D-3,5/4-Trihydroxycyclohexane-1,2-dione + H2O (R02782, EC 4.2.1.44). Catalysed by inosose dehydratase: iolE (K6958_01235), K6958_09135.
  3D-3,5/4-Trihydroxycyclohexane-1,2-dione => 5-Deoxy-D-glucuronate. 3D-3,5/4-Trihydroxycyclohexane-1,2-dione + H2O <=> 5-Deoxy-D-glucuronate (R08603, EC 3.7.1.22). Catalysed by 3D-(3,5/4)-trihydroxycyclohexane-1,2-dione acylhydrolase (decyclizing): iolD (K6958_01220).
  5-Deoxy-D-glucuronate <=> 2-Deoxy-5-keto-D-gluconic acid (R08503, EC 5.3.1.30). Catalysed by 5-deoxy-glucuronate isomerase: iolB (K6958_01205).
  2-Deoxy-5-keto-D-gluconic acid => 2-Deoxy-5-keto-D-gluconic acid 6-phosphate. 2-Deoxy-5-keto-D-gluconic acid + ATP <=> 2-Deoxy-5-keto-D-gluconic acid 6-phosphate + ADP (R05661, EC 2.7.1.92). Catalysed by 5-dehydro-2-deoxygluconokinase: iolC (K6958_01215).
  3-Oxopropanoate => Acetyl-CoA. 3-Oxopropanoate + CoA + NAD+ <=> Acetyl-CoA + CO2 + NADH + H+ (R00705, EC 1.2.1.18, 1.2.1.27). Catalysed by malonate-semialdehyde dehydrogenase (acetylating) / methylmalonate-semialdehyde dehydrogenase: K6958_01200.
  3-Oxopropanoate => Acetyl-CoA. 3-Oxopropanoate + CoA + NADP+ <=> Acetyl-CoA + CO2 + NADPH + H+ (R00706, EC 1.2.1.18). Catalysed by malonate-semialdehyde dehydrogenase (acetylating) / methylmalonate-semialdehyde dehydrogenase: K6958_01200.
  Glycerone phosphate => D-Glyceraldehyde 3-phosphate. D-Glyceraldehyde 3-phosphate <=> Glycerone phosphate (R01015, EC 5.3.1.1). Catalysed by triosephosphate isomerase (TIM): tpiA (K6958_19575).
  myo-Inositol 4-phosphate => myo-Inositol. myo-Inositol 4-phosphate + H2O <=> myo-Inositol + Orthophosphate (R01186, EC 3.1.3.25). Catalysed by myo-inositol-1(or 4)-monophosphatase: suhB.
  1D-chiro-Inositol <=> 1-Keto-D-chiro-inositol. 1D-chiro-Inositol + NAD+ <=> 1-Keto-D-chiro-inositol + NADH + H+ (R09951, EC 1.1.1.369). Catalysed by myo-inositol 2-dehydrogenase / D-chiro-inositol 1-dehydrogenase: K6958_01225.
  1-Keto-D-chiro-inositol <=> 2,4,6/3,5-Pentahydroxycyclohexanone (R09952, EC 5.3.99.11). Catalysed by 2-keto-myo-inositol isomerase: K6958_01195.
